# Selenocompound metabolism - Sulfurimonas sediminis
KEGG pathway ssei00450
Organism: Sulfurimonas sediminis (Prokaryotes > Bacteria > Campylobacterota > Sulfurimonas)
Projected from a reference pathway through KEGG orthologs, so not all of it need apply to this organism.
Class: Metabolism > Metabolism of other amino acids

[Reactions]
Hydrogen selenide => Selenophosphoric acid. ATP + Hydrogen selenide + H2O <=> AMP + Selenophosphoric acid + Orthophosphate (R03595, EC 2.7.9.3). Catalysed by selenide, water dikinase: selD (FJR45_01640).
Selenate => Adenylyl selenate. ATP + Selenate <=> Diphosphate + Adenylyl selenate (R04929, EC 2.7.7.4). Catalysed by sulfate adenylyltransferase subunit 1: cysN (FJR45_01220), cysN (FJR45_01335); sulfate adenylyltransferase subunit 2: cysD (FJR45_01235), cysD (FJR45_01340); sulfate adenylyltransferase: FJR45_04240.
L-Selenocystathionine => Selenohomocysteine. L-Selenocystathionine + H2O <=> Selenohomocysteine + Ammonia + Pyruvate (R04941, EC 4.4.1.13). Catalysed by cysteine-S-conjugate beta-lyase: FJR45_09335.
Selenohomocysteine => L-Selenomethionine. Selenohomocysteine + 5-Methyltetrahydropteroyltri-L-glutamate <=> L-Selenomethionine + Tetrahydropteroyltri-L-glutamate (R09365, EC 2.1.1.13, 2.1.1.14). Catalysed by 5-methyltetrahydrofolate--homocysteine methyltransferase: metH (FJR45_11975); 5-methyltetrahydropteroyltriglutamate--homocysteine methyltransferase: metE (FJR45_05900).
L-Selenomethionine => Selenomethionyl-tRNA(Met). ATP + L-Selenomethionine + tRNA(Met) <=> AMP + Diphosphate + Selenomethionyl-tRNA(Met) (R04773, EC 6.1.1.10). Catalysed by methionyl-tRNA synthetase: metG (FJR45_06400).
Selenite => Hydrogen selenide. Hydrogen selenide + 3 NADP+ + 3 H2O <=> Selenite + 3 NADPH + 5 H+ (R03596, EC 1.8.1.9). Catalysed by thioredoxin reductase (NADPH): FJR45_00905, FJR45_06180, trxB (FJR45_10310).
Methylselenic acid => Methaneselenol. 2 NADPH + 2 H+ + Methylselenic acid <=> 2 NADP+ + 2 H2O + Methaneselenol (R09372, EC 1.8.1.9). Catalysed by thioredoxin reductase (NADPH): FJR45_00905, FJR45_06180, trxB.
